A KEGG organism pathway
Organism: Methylocystis parvus (Prokaryotes > Bacteria > Alphaproteobacteria > Methylocystis)
Derived from the reference map by orthology, which does not show that the pathway is active here.
Only part of this genome's gene assignments is listed here.

## Interactions and regulation (reference wiring, genes placed by orthology)
  F7D14_04985 [MMAB] activates Cob(II)alamin by binding.
  Cobamide coenzyme activates scpA/F7D14_02555 [MUT].

## Genes
  metH (F7D14_06470): methionine synthase [K00548; EC 2.1.1.13]
  F7D14_04985: cob(I)yrinic acid a,c-diamide adenosyltransferase [K00798; EC 2.5.1.17]
  F7D14_02555: methylmalonyl-CoA mutase [K01847; EC 5.4.99.2]
  scpA (F7D14_03885): methylmalonyl-CoA mutase [K01847; EC 5.4.99.2]

This pathway is Cobalamin transport and metabolism - Methylocystis parvus.
KEGG pathway mpar04980
Class: Organismal Systems > Digestive system
